Gsdmd
Organism: Rattus norvegicus (translated from human by orthology)
Identifier: A0A096MJ11

Regulation collected from pathway and interaction resources:
- A0A8I6GFV1 activates Gsdmd [HINT, KEGG, SIGNOR; PMID 26375003, 32109412]
- A6KQJ8 activates Gsdmd [HINT, KEGG; PMID 32109412, 34296442]
- Signalling regulators without a cited paper, each activates Gsdmd: Ces2e, Ces2h [KEGG]
- Binding partners, no direction known: A6K0B5 [HuRI, IntAct; PMID 25416956, 31515488, 32296183]